Organism: Candidatus Koribacter versatilis Ellin345. Proteins placed by automatic annotation (unreviewed entries).

Sub-pathway: D-glyceraldehyde 3-phosphate and beta-D-fructose 6-phosphate from D-ribose 5-phosphate and D-xylulose 5-phosphate (non-oxidative stage)
Step 2 of 3: transaldolase (EC 2.2.1.2). Genes: tal (Acid345_3708, Q1IK91), tal (Acid345_2810, Q1IMT9)
  D-sedoheptulose 7-phosphate + D-glyceraldehyde 3-phosphate = D-erythrose 4-phosphate + beta-D-fructose 6-phosphate [RHEA:17053]

Sub-pathway: D-ribulose 5-phosphate from D-glucose 6-phosphate (oxidative stage)
Step 1 of 3: glucose-6-phosphate dehydrogenase (NADP(+)) (EC 1.1.1.49); glucose-6-phosphate dehydrogenase [NAD(P)(+)] (EC 1.1.1.363). Genes: zwf (Acid345_2812, Q1IMT7)
  D-glucose 6-phosphate + NADP(+) = 6-phospho-D-glucono-1,5-lactone + NADPH + H(+) [RHEA:15841]
Step 2 of 3: 6-phosphogluconolactonase (EC 3.1.1.31). Genes: pgl (Acid345_2814, Q1IMT5)
  6-phospho-D-glucono-1,5-lactone + H2O = 6-phospho-D-gluconate + H(+) [RHEA:12556]
Step 3 of 3: phosphogluconate dehydrogenase (NADP(+)-dependent, decarboxylating) (EC 1.1.1.44). Genes: Acid345_2811 (Q1IMT8)
  6-phospho-D-gluconate + NADP(+) = D-ribulose 5-phosphate + CO2 + NADPH [RHEA:10116]

Pathway: pentose phosphate pathway (carbohydrate degradation) in Candidatus Koribacter versatilis Ellin345.
